A KEGG organism pathway
Organism: Mageeibacillus indolicus (Prokaryotes > Bacteria > Clostridia > Mageeibacillus)
Projected from a reference pathway through KEGG orthologs, so not all of it need apply to this organism.

## Genes
* HMPREF0868_0378: ABC transporter, solute-binding protein [K02055]
* HMPREF0868_0376: ABC transporter, permease protein [K02053]
* HMPREF0868_0379: ABC transporter, permease protein [K02054]
* HMPREF0868_0377: ABC transporter, ATP-binding protein [K02052]
* HMPREF0868_1143: receptor family ligand-binding protein [K01999]
* HMPREF0868_1142: branched-chain amino acid ABC transporter, permease protein [K01997]
* HMPREF0868_1141: branched-chain amino acid ABC transporter, permease protein [K01998]
* HMPREF0868_1140: ABC transporter, ATP-binding protein [K01995]
* HMPREF0868_1139: ABC transporter, ATP-binding protein [K01996]
* HMPREF0868_0391: AMP-binding enzyme [K01897; EC 6.2.1.3]
* HMPREF0868_1128: AMP-binding enzyme [K01897; EC 6.2.1.3]
* HMPREF0868_0217: AMP-binding enzyme [K01897; EC 6.2.1.3]
* HMPREF0868_0281: AMP-binding enzyme [K01897; EC 6.2.1.3]
* HMPREF0868_0659: cyclic nucleotide-binding domain protein [K10914]
* HMPREF0868_0638: ABC transporter, substrate-binding protein, family 5 [K02035]
* HMPREF0868_1469: ABC transporter, substrate-binding protein, family 5 [K02035]
* HMPREF0868_0409: ABC transporter, substrate-binding protein, family 5 [K02035]
* HMPREF0868_0222: ABC transporter, substrate-binding protein, family 5 [K02035]
* HMPREF0868_0993: ABC transporter, substrate-binding protein, family 5 [K02035]
* HMPREF0868_0566: ABC transporter, substrate-binding protein, family 5 [K02035]
* HMPREF0868_0243: ABC transporter, substrate-binding protein, family 5 [K02035]
* HMPREF0868_0410: ABC transporter, permease protein [K02033]
* HMPREF0868_0639: ABC transporter, permease protein [K02033]
* HMPREF0868_0992: ABC transporter, permease protein [K02033]
* HMPREF0868_1467: ABC transporter, permease protein [K02033]
* HMPREF0868_0567: ABC transporter, permease protein [K02033]
* HMPREF0868_0220: ABC transporter, permease protein [K02033]
* HMPREF0868_0991: ABC transporter, permease protein [K02034]
* HMPREF0868_1466: ABC transporter, permease protein [K02034]
* HMPREF0868_0411: ABC transporter, permease protein [K02034]
* HMPREF0868_0640: ABC transporter, permease protein [K02034]
* HMPREF0868_0221: ABC transporter, permease protein [K02034]
* HMPREF0868_0568: ABC transporter, permease protein [K02034]
* HMPREF0868_0641: ABC transporter, ATP-binding protein [K02031]
* HMPREF0868_1080: ABC transporter, ATP-binding protein [K02031]
* HMPREF0868_0412: ABC transporter, ATP-binding protein [K02031]
* HMPREF0868_0990: ABC transporter, ATP-binding protein [K02031]
* HMPREF0868_0569: ABC transporter, ATP-binding protein [K02031]
* HMPREF0868_0223: ABC transporter, ATP-binding protein [K02031]
* HMPREF0868_0413: ABC transporter, ATP-binding protein [K02032]
* HMPREF0868_1079: ABC transporter, ATP-binding protein [K02032]
* HMPREF0868_0642: ABC transporter, ATP-binding protein [K02032]
* HMPREF0868_0989: ABC transporter, ATP-binding protein [K02032]
* HMPREF0868_1294: membrane protein insertase, YidC/Oxa1 family [K03217]
* secE (HMPREF0868_1277): preprotein translocase, SecE subunit [K03073]
* secG (HMPREF0868_0051): preprotein translocase, SecG subunit [K03075]
* secY (HMPREF0868_1520): preprotein translocase, SecY subunit [K03076]
* yajC (HMPREF0868_0865): preprotein translocase, YajC subunit [K03210]
* secA (HMPREF0868_1091): preprotein translocase, SecA subunit [K03070; EC 7.4.2.8]
* ftsY (HMPREF0868_0646): signal recognition particle-docking protein FtsY [K03110]
* ffh (HMPREF0868_1176): signal recognition particle protein [K03106; EC 3.6.5.4]

This pathway is Quorum sensing - Mageeibacillus indolicus.
KEGG pathway clo02024
Class: Cellular Processes > Cellular community - prokaryotes
